MapMan bin: Protein translocation > endoplasmic reticulum > co-translational insertion system > accessory component Sec63
Species: Lonicera japonica
Database: MapMan bin assignment (PLAZA 5.0)
Identifier: 23.3.1.5
Parent bin: Protein translocation > endoplasmic reticulum > co-translational insertion system

Genes assigned to this bin (2):
- Lj1A1006G38
- Lj2A132T53
